MapMan bin: Protein modification > glycosylation > N-linked glycosylation > dolichol-phosphate-linked oligosaccharide precursor assembly > alpha-1,3-mannosyltransferase (ALG3)
Species: Durio zibethinus
Database: MapMan bin assignment (PLAZA 5.0)
Identifier: 18.1.1.4.7
Parent bin: Protein modification > glycosylation > N-linked glycosylation > dolichol-phosphate-linked oligosaccharide precursor assembly

Genes assigned to this bin (1):
- Duzib133G1333
